Organism: Galdieria sulphuraria
Source: MapMan bin assignment (Mercator4 X4, Ensembl Plants 39)

Genes assigned to this bin (1):
- Gasu_26680 (uncharacterized protein)

MapMan bin: Vesicle trafficking > target membrane tethering > COG (Conserved-Oligomeric Golgi) complex > COG6 component
Identifier: 22.7.2.6
Parent bin: Vesicle trafficking > target membrane tethering > COG (Conserved-Oligomeric Golgi) complex
